# Protein homeostasis > ubiquitin-proteasome system > ubiquitin-fold protein conjugation > Cullin-based ubiquitylation complexes > CUL3-BTB E3 ubiquitin ligase complexes > BTB/POZ substrate adaptor activities > substate adaptor (BPH1)

Organism: Schrenkiella parvula
Source: MapMan bin assignment (PLAZA 5.0)

Genes assigned to this bin (2):
- Sp1g37130
- Sp3g17860

Identifier: 19.2.2.8.2.2.5
Parent bin: Protein homeostasis > ubiquitin-proteasome system > ubiquitin-fold protein conjugation > Cullin-based ubiquitylation complexes > CUL3-BTB E3 ubiquitin ligase complexes > BTB/POZ substrate adaptor activities
